A KEGG organism pathway
Organism: Sphaerospermopsis kisseleviana (Prokaryotes > Bacteria > Cyanobacteriota > Sphaerospermopsis)
The steps and any description are KEGG's general ones. This genome's genes are matched to them by orthology.
Only part of this genome's gene assignments is listed here.

[Reactions]
  Hexadecanoic acid <=> Palmitoyl-CoA. ATP + Hexadecanoic acid + CoA <=> AMP + Palmitoyl-CoA + Diphosphate (R01280, EC 6.2.1.3). Catalysed by long-chain-fatty-acid---CoA ligase: NIES73_19340.
  Primary alcohol <=> Aldehyde. Primary alcohol + NAD+ <=> Aldehyde + NADH + H+ (R00623, EC 1.1.1.1). Catalysed by S-(hydroxymethyl)glutathione dehydrogenase / alcohol dehydrogenase: NIES73_07360.
  Aldehyde <=> Fatty acid. Aldehyde + NAD+ + H2O <=> Fatty acid + NADH + H+ (R00631, EC 1.2.1.3). Catalysed by aldehyde dehydrogenase (NAD+): NIES73_13440, NIES73_28930.

The pathway described above: Fatty acid degradation - Sphaerospermopsis kisseleviana
KEGG pathway skv00071
Class: Metabolism > Lipid metabolism

[Modules complete in this genome]
  beta-Oxidation, acyl-CoA synthesis (M00086)
